Organism: Morganella morganii subsp. morganii KT. Proteins placed by automatic annotation (unreviewed entries).

Other members. Genes: MU9_1208 (J7TQN0)

Pathway: purine nucleoside salvage (purine metabolism) in Morganella morganii subsp. morganii KT.
